MapMan bin: Lipid metabolism > glycerolipid metabolism > glycerolipid degradation > glycerol metabolism > NAD-dependent glycerol-3-phosphate dehydrogenase
Species: Physcomitrium patens
Database: MapMan bin assignment (MapMan store resource 542)
Identifier: 5.2.10.3.3
Parent bin: Lipid metabolism > glycerolipid metabolism > glycerolipid degradation > glycerol metabolism

Genes assigned to this bin (2):
- pp3c24_16880v3.1
- pp3c8_17260v3.1
